Organism: Rattus norvegicus (translated from human by orthology)

Regulation collected from pathway and interaction resources:
1. Lama2 acts on [this gene product] [EMBRACE, Ramilowski2015; PMID 11054877, 2970671]
2. A0A8I6A8S4 acts on [this gene product] [Ramilowski2015; PMID 1524687315246870]
3. A6I359 acts on [this gene product] [EMBRACE, Ramilowski2015; PMID 2970671]
4. Lama1 acts on [this gene product] [EMBRACE, Ramilowski2015; PMID 2970671]

Target: Rpsa
Identifier: P38983
Protein name: Small ribosomal subunit protein uS2